Organism: Aquitalea aquatica. Proteins placed by automatic annotation (unreviewed entries).

Sub-pathway: glutaryl-CoA from L-lysine
Step 6 of 6: dihydrolipoyllysine-residue succinyltransferase (EC 2.3.1.61). Genes: odhB (H2Z84_10710, A0A838YDZ8)
  N(6)-[(R)-dihydrolipoyl]-L-lysyl-[protein] + succinyl-CoA = N(6)-[(R)-S(8)-succinyldihydrolipoyl]-L-lysyl-[protein] + CoA [RHEA:15213]

Pathway: L-lysine degradation via saccharopine pathway (amino-acid degradation) in Aquitalea aquatica.
